Valine, leucine, and isoleucine metabolism in Photorhabdus luminescens H1 H1 C1
Subsystem of AGORA2 Photorhabdus luminescens H1 H1 C1, a genome-scale metabolic model of Photorhabdus luminescens H1 H1 C1, version 2.01. It holds 33 reactions and 23 genes.
Reactions are grouped by the subsystem they have in other AGORA2 strains.

1. (R)-2,3-Dihydroxy-3-methylpentanoate:NADP+ oxidoreductase (23DHMPO), EC 1.1.1.86
   (R)-2,3-Dihydroxy-3-methylpentanoate + NADP+ <=> (R)-3-Hydroxy-3-methyl-2-oxopentanoate + H+ + NADPH  (cytoplasm)
   Genes: C6H66_RS04625
   MetaNetX MNXR83171

2. (S)-2-Aceto-2-hydroxybutanoate isomerase (2AHBUTI), EC 1.1.1.86, 5.4.99.3
   (S)-2-Aceto-2-hydroxybutanoate <=> (R)-3-Hydroxy-3-methyl-2-oxopentanoate  (cytoplasm)
   Genes: C6H66_RS04625
   MetaNetX MNXR76597

3. acyl-CoA dehydrogenase (Isobutiryl-CoA) (ACOADH2), EC 1.3.8.1
   2 isobutyryl-CoA(4-) + O2 => 2 2-Methylprop-2-enoyl-CoA + 2 H2O  (cytoplasm)
   Genes: C6H66_RS08180 or C6H66_RS16445
   MetaNetX MNXR428

4. dihydroxy-acid dehydratase (2,3-dihydroxy-3-methylbutanoate) (DHAD1), EC 4.2.1.9
   (R)-2,3-Dihydroxy-3-methylbutanoate => 3-methyl-2-oxobutanoate + H2O  (cytoplasm)
   Genes: C6H66_RS04555
   MetaNetX MNXR68691

5. Branched-chain alpha-keto acid dehydrogenase, E1 component, beta subunit (EC 1.2.4.4) (3MOBDC2)
   3-methyl-2-oxobutanoate + H+ + Thiamine diphosphate => 2-Methyl-1-hydroxypropyl-TPP + CO2  (cytoplasm)
   Genes: C6H66_RS13735 and C6H66_RS13735
   MetaNetX MNXR75110

6. LPAMMPT, EC 1.2.4.4
   2-Methyl-1-hydroxypropyl-TPP + lipoamide <=> S-(2-Methylpropanoyl)-dihydrolipoamide + Thiamine diphosphate  (cytoplasm)
   Genes: C6H66_RS13735 and C6H66_RS13735
   MetaNetX MNXR80306

7. 3 methyl 2 oxopentanoate decarboxylase (3MOPDC2), EC 1.2.4.4
   3-methyl-2-oxopentanoate + H+ + Thiamine diphosphate => 2-Methyl-1-hydroxybutyl-TPP + CO2  (cytoplasm)
   Genes: C6H66_RS13735 and C6H66_RS13735
   MetaNetX MNXR80308

8. LPAMMBT2, EC 1.2.4.4
   2-Methyl-1-hydroxybutyl-TPP + lipoamide <=> S-(2-Methylbutanoyl)-dihydrolipoamide + Thiamine diphosphate  (cytoplasm)
   Genes: C6H66_RS13735 and C6H66_RS13735
   MetaNetX MNXR80309

9. 4-methyl-2-oxopentanoate decarboxylase (4MOPDC2), EC 1.2.4.4
   4-methyl-2-oxopentanoate + H+ + Thiamine diphosphate => 3-Methyl-1-hydroxybutyl-TPP + CO2  (cytoplasm)
   Genes: C6H66_RS13735 and C6H66_RS13735
   MetaNetX MNXR75112

10. LPAMMBT, EC 1.2.4.4
   3-Methyl-1-hydroxybutyl-TPP + lipoamide <=> S-(3-Methylbutanoyl)-dihydrolipoamide + Thiamine diphosphate  (cytoplasm)
   Genes: C6H66_RS13735 and C6H66_RS13735
   MetaNetX MNXR80307

11. (S)-2-Aceto-2-hydroxybutanoate pyruvate-lyase (carboxylating) (ACHBPL), EC 2.2.1.6
   2-Oxobutanoate + Hydroxy ethyl Thiamin diphosphate <=> (S)-2-Aceto-2-hydroxybutanoate + Thiamine diphosphate  (cytoplasm)
   Genes: (C6H66_RS04540 or C6H66_RS18000) and (C6H66_RS17995 or C6H66_RS04545)
   MetaNetX MNXR79679

12. pyruvatethiamin diphosphate acetaldehydetransferase (ACLS_a), EC 2.2.1.6
   H+ + Pyruvate + Thiamine diphosphate => CO2 + Hydroxy ethyl Thiamin diphosphate  (cytoplasm)
   Genes: ((C6H66_RS04545 or C6H66_RS17995) and (C6H66_RS18000 or C6H66_RS04540)) or C6H66_RS17795
   MetaNetX MNXR73600

13. 2-Acetolactate pyruvate-lyase (carboxylating) (ACLS_b), EC 2.2.1.6
   (S)-2-Acetolactate + Thiamine diphosphate <=> Hydroxy ethyl Thiamin diphosphate + Pyruvate  (cytoplasm)
   Genes: (C6H66_RS18000 or C6H66_RS04540) and (C6H66_RS04545 or C6H66_RS17995)
   MetaNetX MNXR70454

14. Valine-pyruvate aminotransferase, reversible (VPAMTr), EC 2.6.1.66
   Pyruvate + L-valine <=> 3-methyl-2-oxobutanoate + L-alanine  (cytoplasm)
   Genes: C6H66_RS20060
   MetaNetX MNXR5342

15. 3-methyl-2-oxobutanoate synthase (3MOBS), EC 2.3.3.13, 4.1.3.12
   3-Carboxy-3-hydroxy-4-methylpentanoate + CoA + H+ <=> 3-methyl-2-oxobutanoate + Acetyl-CoA + H2O  (cytoplasm)
   Genes: C6H66_RS18035
   MetaNetX MNXR3135

16. Valine Transaminase (VALTA), EC 2.6.1.42, 2.6.1.6
   2-Oxoglutarate + L-valine <=> 3-methyl-2-oxobutanoate + L-glutamate  (cytoplasm)
   Genes: C6H66_RS04550 or C6H66_RS08070
   KEGG R01214; MetaNetX MNXR96230

17. Isoleucine Transaminase (ILETA), EC 2.6.1.42
   2-Oxoglutarate + L-isoleucine <=> 3-methyl-2-oxopentanoate + L-glutamate  (cytoplasm)
   Genes: C6H66_RS08070 or C6H66_RS04550
   Rhea 24804; KEGG R02199; MetaNetX MNXR96228

18. 2-oxoisovalerate dehydrogenase (acylating; 3-methyl-2-oxopentanoate) (OIVD3), EC 1.2.1.25
   3-methyl-2-oxopentanoate + CoA + NAD+ => 2-methylbutanoyl-CoA(4-) + CO2 + NADH  (cytoplasm)
   MetaNetX MNXR79602

19. (S)-2-methylbutanoyl-CoA:oxygen 2,3-oxidoreductase (ACOAD20), EC 1.3.8.1
   2 2-methylbutanoyl-CoA(4-) + O2 => 2 2-methylcrotonoyl-CoA(4-) + 2 H2O  (cytoplasm)
   Genes: C6H66_RS08180 or C6H66_RS16445
   MetaNetX MNXR79601

20. Leucine Transaminase (LEUTA), EC 2.6.1.42, 2.6.1.6, 2.6.1.67
   2-Oxoglutarate + L-leucine <=> 4-methyl-2-oxopentanoate + L-glutamate  (cytoplasm)
   Genes: C6H66_RS08070 or C6H66_RS04550
   Rhea 18324; KEGG R01090; MetaNetX MNXR96229

21. 2-oxoisovalerate dehydrogenase (acylating; 4-methyl-2-oxopentaoate) (OIVD1r), EC 1.2.1.25
   4-methyl-2-oxopentanoate + CoA + NAD+ <=> CO2 + Isovaleryl-CoA + NADH  (cytoplasm)
   MetaNetX MNXR3955

22. Lipoamide synthase (LPAMS), EC 1.2.4.1
   S-Acetyldihydrolipoamide + Thiamine diphosphate => Hydroxy ethyl Thiamin diphosphate + lipoamide  (cytoplasm)
   Genes: C6H66_RS17795
   MetaNetX MNXR79609

23. Dihydroxy-acid dehydratase (2,3-dihydroxy-3-methylpentanoate) (DHAD2), EC 4.2.1.9
   (R)-2,3-Dihydroxy-3-methylpentanoate => 3-methyl-2-oxopentanoate + H2O  (cytoplasm)
   Genes: C6H66_RS04555
   MetaNetX MNXR79704

24. 3 hydroxyisobutyrate dehydrogenase (HIBD), EC 1.1.1.31
   3-hydroxy-2-methylpropanoate + NAD+ => 2-methyl-3-oxopropanoate + H+ + NADH  (cytoplasm)
   Genes: C6H66_RS01470 or C6H66_RS04320 or C6H66_RS02485
   MetaNetX MNXR2960

25. methylmalonate-semialdehyde dehydrogenase (MMSAD1), EC 1.2.1.27
   2-methyl-3-oxopropanoate + CoA + NAD+ => CO2 + NADH + Propanoyl-CoA  (cytoplasm)
   Genes: C6H66_RS13520
   MetaNetX MNXR3609

26. 3-isopropylmalate dehydrogenase (EC 1.1.1.85) (IPMDr)
   3-Carboxy-2-hydroxy-4-methylpentanoate + NAD+ <=> 3-Carboxy-4-methyl-2-oxopentanoate + H+ + NADH  (cytoplasm)
   Genes: C6H66_RS18040
   MetaNetX MNXR3132

27. 3-isopropylmalate dehydratase (IPPMIa), EC 4.2.1.33
   3-Carboxy-2-hydroxy-4-methylpentanoate <=> 2-Isopropylmaleate + H2O  (cytoplasm)
   Genes: C6H66_RS18050 or C6H66_RS18045 or (C6H66_RS18050 and C6H66_RS18045)
   MetaNetX MNXR3134

28. 2-isopropylmalate hydratase (IPPMIb), EC 4.2.1.33
   2-Isopropylmaleate + H2O <=> 3-Carboxy-3-hydroxy-4-methylpentanoate  (cytoplasm)
   Genes: C6H66_RS18050 or C6H66_RS18045 or (C6H66_RS18050 and C6H66_RS18045)
   MetaNetX MNXR3133

29. ketol-acid reductoisomerase (2,3-dihydroxy-3-methylbutanoate) (KARA1), EC 1.1.1.86
   (R)-2,3-Dihydroxy-3-methylbutanoate + NADP+ <=> (S)-2-Acetolactate + H+ + NADPH  (cytoplasm)
   Genes: C6H66_RS04625
   MetaNetX MNXR69294

30. (S)-2-Acetolactate isomerase (ALACI), EC 5.4.99.3, 1.1.1.86
   (S)-2-Acetolactate <=> 2-Oxo-3-hydroxyisovalerate  (cytoplasm)
   Genes: C6H66_RS04625
   MetaNetX MNXR74397

31. ketol-acid reductoisomerase (2,3-dihydroxy-3-methylbutanoate) (KARA3), EC 1.1.1.86
   (R)-2,3-Dihydroxy-3-methylbutanoate + NADP+ <=> 2-Oxo-3-hydroxyisovalerate + H+ + NADPH  (cytoplasm)
   Genes: C6H66_RS04625
   MetaNetX MNXR74267

32. 2-Methylacetyl-CoA thiolase (MACCOAT), EC 2.3.1.16
   2-methylacetoacetyl-CoA(4-) + CoA => Acetyl-CoA + Propanoyl-CoA  (cytoplasm)
   Genes: C6H66_RS04315 or C6H66_RS01475
   MetaNetX MNXR342

33. methylmalonate-semialdehyde dehydrogenase (malonic semialdehyde) (MMSAD3), EC 1.2.1.27
   CoA + 3-oxopropanoate + NAD+ => Acetyl-CoA + CO2 + NADH  (cytoplasm)
   Genes: C6H66_RS13520
   MetaNetX MNXR3607

Genes: C6H66_RS04625, C6H66_RS13735, C6H66_RS18035, C6H66_RS04540, C6H66_RS18000, C6H66_RS17995, C6H66_RS04545, C6H66_RS17795, C6H66_RS08180, C6H66_RS16445, C6H66_RS04555, C6H66_RS01470, C6H66_RS04320, C6H66_RS02485, C6H66_RS08070, C6H66_RS04550, C6H66_RS18040, C6H66_RS18050, C6H66_RS18045, C6H66_RS04315, C6H66_RS01475, C6H66_RS13520, C6H66_RS20060